Pentose phosphate pathway - Chryseobacterium fluminis
KEGG pathway cflu00030
Organism: Chryseobacterium fluminis (Prokaryotes > Bacteria > Bacteroidota > Chryseobacterium)
The steps and any description are KEGG's general ones. This genome's genes are matched to them by orthology.
Class: Metabolism > Carbohydrate metabolism

The pentose phosphate pathway is a process of glucose turnover that produces NADPH as reducing equivalents and pentoses as essential parts of nucleotides. There are two different phases in the pathway. One is irreversible oxidative phase in which glucose-6P is converted to ribulose-5P by oxidative decarboxylation, and NADPH is generated. The other is reversible non-oxidative phase in which phosphorylated sugars are interconverted to generate xylulose-5P, ribulose-5P, and ribose-5P. Phosphoribosyl pyrophosphate (PRPP) formed from ribose-5P is an activated compound used in the biosynthesis of histidine and purine/pyrimidine nucleotides. This pathway map also shows the Entner-Doudoroff pathway where 6-P-gluconate is dehydrated and then cleaved into pyruvate and glyceraldehyde-3P.

## Pentose phosphate pathway (Pentose phosphate cycle) (module M00004, complete in this genome)
Step 1: beta-D-Glucose 6-phosphate => D-Glucono-1,5-lactone 6-phosphate. beta-D-Glucose 6-phosphate + NADP+ <=> D-Glucono-1,5-lactone 6-phosphate + NADPH + H+ (R02736, EC 1.1.1.363, 1.1.1.49). Catalysed by glucose-6-phosphate 1-dehydrogenase: zwf (ODZ84_22490). Alternatively: beta-D-Glucose 6-phosphate + NAD+ <=> D-Glucono-1,5-lactone 6-phosphate + NADH + H+ (R10907, EC 1.1.1.363). Catalysed by glucose-6-phosphate 1-dehydrogenase: zwf.
Step 2: D-Glucono-1,5-lactone 6-phosphate => 6-Phospho-D-gluconate. D-Glucono-1,5-lactone 6-phosphate + H2O <=> 6-Phospho-D-gluconate (R02035, EC 3.1.1.31). Catalysed by 6-phosphogluconolactonase: pgl (ODZ84_22495).
Step 3: 6-Phospho-D-gluconate => D-Ribulose 5-phosphate. 6-Phospho-D-gluconate + NADP+ <=> D-Ribulose 5-phosphate + CO2 + NADPH + H+ (R01528, EC 1.1.1.44). Catalysed by 6-phosphogluconate dehydrogenase: gndA (ODZ84_22485). Alternatively: 6-Phospho-D-gluconate + NAD+ <=> D-Ribulose 5-phosphate + CO2 + NADH + H+ (R10221, EC 1.1.1.343). Catalysed by 6-phosphogluconate dehydrogenase: gndA.
Step 4: D-Ribulose 5-phosphate <=> D-Xylulose 5-phosphate (R01529, EC 5.1.3.1). Catalysed by ribulose-phosphate 3-epimerase: rpe (ODZ84_00760).
Step 5: From the product of step 3: D-Ribulose 5-phosphate <=> D-Ribose 5-phosphate. D-Ribose 5-phosphate <=> D-Ribulose 5-phosphate (R01056, EC 5.3.1.6). Catalysed by ribose 5-phosphate isomerase B: rpiB (ODZ84_14150), ODZ84_22480.
Step 6: D-Ribose 5-phosphate + D-Xylulose 5-phosphate <=> Sedoheptulose 7-phosphate + D-Glyceraldehyde 3-phosphate. Sedoheptulose 7-phosphate + D-Glyceraldehyde 3-phosphate <=> D-Ribose 5-phosphate + D-Xylulose 5-phosphate (R01641, EC 2.2.1.1). Catalysed by transketolase: ODZ84_19150, ODZ84_19160, tkt (ODZ84_22475).
Step 7: Sedoheptulose 7-phosphate + D-Glyceraldehyde 3-phosphate <=> D-Erythrose 4-phosphate + D-Fructose 6-phosphate (R08575, EC 2.2.1.2). Catalysed by transaldolase: fsa (ODZ84_03550).
Step 8: D-Erythrose 4-phosphate + D-Xylulose 5-phosphate <=> D-Fructose 6-phosphate + D-Glyceraldehyde 3-phosphate. D-Fructose 6-phosphate + D-Glyceraldehyde 3-phosphate <=> D-Erythrose 4-phosphate + D-Xylulose 5-phosphate (R01067, EC 2.2.1.1). Catalysed by transketolase: ODZ84_19150, ODZ84_19160, tkt.
Step 9: D-Fructose 6-phosphate <=> alpha-D-Glucose 6-phosphate. alpha-D-Glucose 6-phosphate <=> D-Fructose 6-phosphate (R13199, EC 5.3.1.9). Catalysed by glucose-6-phosphate isomerase: pgi (ODZ84_12985).
Step 10: alpha-D-Glucose 6-phosphate <=> beta-D-Glucose 6-phosphate (R02739, EC 5.3.1.9). Catalysed by glucose-6-phosphate isomerase: pgi.

## Formaldehyde assimilation, ribulose monophosphate pathway (module M00345, partly present)
Step 1: D-Ribulose 5-phosphate + Formaldehyde <=> D-arabino-Hex-3-ulose 6-phosphate. Reaction R05338. No gene is listed for this step.
Step 2: D-arabino-Hex-3-ulose 6-phosphate <=> D-Fructose 6-phosphate. Reaction R05339. No gene is listed for this step.
Step 3: D-Fructose 6-phosphate => D-Fructose 1,6-bisphosphate. ATP + D-Fructose 6-phosphate <=> ADP + D-Fructose 1,6-bisphosphate (R00756, EC 2.7.1.11). Catalysed by 6-phosphofructokinase 1: pfkA (ODZ84_10470).
Step 4: D-Fructose 1,6-bisphosphate <=> D-Glyceraldehyde 3-phosphate. D-Fructose 1,6-bisphosphate <=> Glycerone phosphate + D-Glyceraldehyde 3-phosphate (R01068, EC 4.1.2.13). Catalysed by fructose-bisphosphate aldolase, class II: fbaA (ODZ84_14490).

## Further reactions
- 2-Dehydro-3-deoxy-6-phospho-D-gluconate <=> D-Glyceraldehyde 3-phosphate + Pyruvate (R05605, EC 4.1.2.14). Catalysed by 2-dehydro-3-deoxyphosphogluconate aldolase / (4S)-4-hydroxy-2-oxoglutarate aldolase: ODZ84_18305.
- D-Ribose 5-phosphate <=> 5-Phospho-alpha-D-ribose 1-diphosphate. ATP + D-Ribose 5-phosphate <=> AMP + 5-Phospho-alpha-D-ribose 1-diphosphate (R01049, EC 2.7.6.1). Catalysed by ribose-phosphate pyrophosphokinase: ODZ84_14900.
- 2-Dehydro-3-deoxy-D-gluconate => 2-Dehydro-3-deoxy-6-phospho-D-gluconate. ATP + 2-Dehydro-3-deoxy-D-gluconate <=> ADP + 2-Dehydro-3-deoxy-6-phospho-D-gluconate (R01541, EC 2.7.1.45). Catalysed by 2-dehydro-3-deoxygluconokinase: ODZ84_18300.
- D-Glyceraldehyde 3-phosphate => 3-Phospho-D-glycerate. D-Glyceraldehyde 3-phosphate + NADP+ + H2O <=> 3-Phospho-D-glycerate + NADPH + H+ (R01058, EC 1.2.1.9). Catalysed by glyceraldehyde-3-phosphate dehydrogenase (NADP+): ODZ84_04530.
- D-Fructose 1,6-bisphosphate => D-Fructose 6-phosphate. D-Fructose 1,6-bisphosphate + H2O <=> D-Fructose 6-phosphate + Orthophosphate (R00762, EC 3.1.3.11). Catalysed by fructose-1,6-bisphosphatase I: fbp (ODZ84_08120).
- alpha-D-Glucose 6-phosphate <=> beta-D-Fructose 6-phosphate (R02740, EC 5.3.1.9). Catalysed by glucose-6-phosphate isomerase: pgi.
- D-Glucono-1,5-lactone => D-Gluconic acid. D-Glucono-1,5-lactone + H2O <=> D-Gluconic acid (R01519, EC 3.1.1.17). Catalysed by gluconolactonase: ODZ84_21220.
- D-Ribose <=> D-Ribose 5-phosphate. ATP + D-Ribose <=> ADP + D-Ribose 5-phosphate (R01051, EC 2.7.1.15). Catalysed by ribokinase: ODZ84_09240.
- alpha-D-Ribose 1-phosphate <=> D-Ribose 5-phosphate (R01057, EC 5.4.2.2). Catalysed by phosphoglucomutase: ODZ84_02700.
- beta-D-Glucose <=> D-Glucono-1,5-lactone. beta-D-Glucose + NAD+ <=> D-Glucono-1,5-lactone + NADH + H+ (R01520, EC 1.1.1.47). Catalysed by glucose 1-dehydrogenase: ODZ84_18665.
- beta-D-Glucose <=> D-Glucono-1,5-lactone. beta-D-Glucose + NADP+ <=> D-Glucono-1,5-lactone + NADPH + H+ (R01521, EC 1.1.1.47). Catalysed by glucose 1-dehydrogenase: ODZ84_18665.
- 2-Deoxy-D-ribose 5-phosphate <=> D-Glyceraldehyde 3-phosphate. 2-Deoxy-D-ribose 5-phosphate <=> D-Glyceraldehyde 3-phosphate + Acetaldehyde (R01066, EC 4.1.2.4). Catalysed by deoxyribose-phosphate aldolase: deoC (ODZ84_10345).
- Deoxyribose <=> 2-Deoxy-D-ribose 5-phosphate. 2-Deoxy-D-ribose 5-phosphate + ADP <=> Deoxyribose + ATP (R02750, EC 2.7.1.15). Catalysed by ribokinase: ODZ84_09240.

## Compounds on the reference map, across all species
Pyruvate; D-Glucose; D-Fructose 6-phosphate; D-Ribose 5-phosphate; D-Glyceraldehyde 3-phosphate; 5-Phospho-alpha-D-ribose 1-diphosphate; D-Ribose; 3-Phospho-D-glycerate; D-Glucono-1,5-lactone; D-Ribulose 5-phosphate; 2-Dehydro-3-deoxy-D-gluconate; beta-D-Glucose; D-Xylulose 5-phosphate; D-Gluconic acid; D-Glycerate; D-Erythrose 4-phosphate; 6-Phospho-D-gluconate; D-Fructose 1,6-bisphosphate; D-Glyceraldehyde; alpha-D-Ribose 1-phosphate; 2-Phospho-D-glycerate; alpha-D-Glucose 6-phosphate; 2-Deoxy-D-ribose 1-phosphate; 2-Deoxy-D-ribose 5-phosphate; D-Ribose 1,5-bisphosphate; beta-D-Glucose 6-phosphate; D-Ribulose 1,5-bisphosphate; 6-Phospho-2-dehydro-D-gluconate; D-Glucono-1,5-lactone 6-phosphate; Deoxyribose; Sedoheptulose; 2-Amino-2-deoxy-D-gluconate; 2-Dehydro-3-deoxy-6-phospho-D-gluconate; Sedoheptulose 7-phosphate; D-arabino-Hex-3-ulose 6-phosphate; 2-Keto-D-gluconic acid; D-Glucosaminate-6-phosphate

## Modules complete in this genome
- Pentose phosphate pathway (Pentose phosphate cycle) (M00004)
- PRPP biosynthesis, ribose-5P => PRPP (M00005)
- Pentose phosphate pathway, oxidative phase, glucose-6P => ribulose-5P (M00006)
- Pentose phosphate pathway, non-oxidative phase, fructose-6P => ribose-5P (M00007)
- Galacturonate degradation, bacteria, galacturonate => pyruvate + glyceraldehyde-3P (M00631)

## Related pathways
- Glycolysis / Gluconeogenesis; Pentose and glucuronate interconversions; Galactose metabolism; Purine metabolism; Pyrimidine metabolism; Histidine metabolism; Glyoxylate and dicarboxylate metabolism; Vitamin B6 metabolism
